Methylerythritol phosphate pathway

Organism: Citrullus lanatus
Source: Plant Reactome R-CLA-1119464; GO: isopentenyl diphosphate biosynthetic process, methylerythritol phosphate pathway (GO:0019288)

Inferred computationally, by protein orthology, from the curated rice pathway; names of forms and residue numbers follow that pathway's proteins.

Parent pathway: Cofactor biosyntheses

Steps, following the curated links (steps without a link are placed after those that make their inputs):

Reaction 1: 4-(cytidine 5'-diphospho)-2-C-methyl-D-erythritol kinase
4-(cytidine 5'-diphospho)-2-C-methyl-D-erythritol + ATP -> 2-phospho-4-(cytidine 5'-diphospho)-2-C-methyl-D-erythritol + ADP
Location: plastid stroma
Catalysed by: Cla011088, 4-(cytidine 5'-diphospho)-2-C-methyl-D-erythritol kinase activity (EC 2.7.1.148)
Where:
  4-(cytidine 5'-diphospho)-2-C-methyl-D-erythritol = 4-CDP-2-C-methyl-D-erythritol
  2-phospho-4-(cytidine 5'-diphospho)-2-C-methyl-D-erythritol = 4-CDP-2-C-methyl-D-erythritol 2-phosphate
Leads to: step 2

Reaction 2: 2-C-methyl-D-erythritol 2,4-cyclodiphosphate synthase
2-phospho-4-(cytidine 5'-diphospho)-2-C-methyl-D-erythritol -> 2-C-methyl-D-erythritol-2,4-cyclodiphosphate + cytidine 5'-monophosphate
Location: plastid stroma
Catalysed by: 2-C-methyl-D-erythritol 2,4-cyclodiphosphate synthase., 2-C-methyl-D-erythritol 2,4-cyclodiphosphate synthase activity (EC 4.6.1.12)
Where:
  2-C-methyl-D-erythritol-2,4-cyclodiphosphate = 2-C-methyl-D-erythritol 2,4-cyclic diphosphate
  2-C-methyl-D-erythritol 2,4-cyclodiphosphate synthase. = any of Cla014654, Homologues of eukaryotic aspartyl protease domain containing protein (LOC_OS07G40260.1)
  Homologues of eukaryotic aspartyl protease domain containing protein (LOC_OS07G40260.1) = any of Cla020618, Cla020217
Leads to: step 3

Reaction 3: 1-hydroxy-2-methyl-2-(E)-butenyl 4-diphosphate+H2O+a protein disulfide->2-C-methyl-D-erythritol-2,4-cyclodiphosphate+a protein dithiol
2-C-methyl-D-erythritol-2,4-cyclodiphosphate + a protein dithiol -> 1-hydroxy-2-methyl-2-(E)-butenyl 4-diphosphate + a protein disulfide + H2O
Location: plastid stroma
Catalysed by: Cla005033, oxidoreductase activity, acting on CH or CH2 groups, disulfide as acceptor (EC 1.17.4)
Where:
  a protein dithiol = protein dithiol
  1-hydroxy-2-methyl-2-(E)-butenyl 4-diphosphate = (2E)-4-hydroxy-3-methylbut-2-en-1-yl diphosphate
  a protein disulfide = protein disulfide

Reaction 4: 1-hydroxy-2-methyl-2-(E)-butenyl 4-diphosphate+NAD(P)H+H+->delta3-isopentenyl-PP+NAD(P)++H2O
1-hydroxy-2-methyl-2-(E)-butenyl 4-diphosphate + NAD(P)H + H+ -> IPPP + H2O + NAD(P)+
Location: plastid stroma
Catalysed by: Homologues of 4-hydroxy-3-methylbut-2-enyl diphosphate reductase (LOC_OS03G52170.1), 4-hydroxy-3-methylbut-2-enyl diphosphate reductase activity (EC 1.17.7.4)
Where:
  NAD(P)H = any of NADH, NADPH
  IPPP = isopentenyl diphosphate(3-)
  NAD(P)+ = any of NAD+, NADP+
  Homologues of 4-hydroxy-3-methylbut-2-enyl diphosphate reductase (LOC_OS03G52170.1) = any of Cla010297, Cla015963
Leads to: step 5
Leads on, in another pathway, to: isopentenyl-diphosphate delta-isomerase (in Mevalonate pathway)

Reaction 5: Isopentenyl-diphosphate delta-isomerase
IPPP -> DMAPP
Location: plastid stroma
Where:
  DMAPP = prenyl diphosphate
Follows, from another pathway: diphosphomevalonate decarboxylase (in Mevalonate pathway)

Reaction 6: 1-hydroxy-2-methyl-2-(E)-butenyl 4-diphosphate+NAD(P)H+H+->dimethylallyl-PP+NAD(P)++H2O
1-hydroxy-2-methyl-2-(E)-butenyl 4-diphosphate + NAD(P)H + H+ -> DMAPP + NAD(P)+ + H2O
Location: plastid stroma
Catalysed by: Homologues of 4-hydroxy-3-methylbut-2-enyl diphosphate reductase (LOC_OS03G52170.1), 4-hydroxy-3-methylbut-2-enyl diphosphate reductase activity (EC 1.17.7.4)

Reaction 7: 1-deoxy-D-xylulose-5-phosphate synthase
GA3P + PYR -> 1-deoxy-D-xylulose 5-phosphate + CO2
Location: plastid stroma
Catalysed by: 1-deoxy-D-xylulose-5-phosphate synthase, 1-deoxy-D-xylulose-5-phosphate synthase activity (EC 2.2.1.7)
Where:
  GA3P = D-glyceraldehyde 3-phosphate(2-)
  PYR = pyruvate
  1-deoxy-D-xylulose-5-phosphate synthase = any of Cla000871, Cla022299

Reaction 8: 2-C-methyl-D-erythritol-4-phosphate+NADP+->1-deoxy-D-xylulose 5-phosphate+NADPH
1-deoxy-D-xylulose 5-phosphate + NADPH -> 2-C-methyl-D-erythritol-4-phosphate + NADP+
Location: plastid stroma
Catalysed by: Cla019193, 1-deoxy-D-xylulose-5-phosphate reductoisomerase activity (EC 1.1.1.267)
Where:
  2-C-methyl-D-erythritol-4-phosphate = 2-C-methyl-D-erythritol 4-(dihydrogen phosphate)
Follows, from another pathway: 1-deoxy-D-xylulose-5-phosphate synthase (in Pyridoxal 5'-phosphate biosynthesis)

Genes (10): Cla000871, Cla005033, Cla010297, Cla011088, Cla014654, Cla015963, Cla019193, Cla020217, Cla020618, Cla022299